Transport, Outer Membrane in Halanaerobium salsuginis ATCC 51327
Subsystem of EMBL GEMs Halanaerobium salsuginis ATCC 51327, a genome-scale metabolic model of Halanaerobium salsuginis ATCC 51327. It holds 6 reactions and 2 genes.
The model file names no subsystems; reactions are grouped by the subsystem or pathway that their identifiers have in BiGG, VMH, KEGG or MetaCyc, so a group may be only a fragment of its pathway.

reaction | equation | compartment | EC | gene rule | PMID
FEENTERtonex: Fe-enterobactin transport via ton system (extracellular) | Fe-enterobactin [extracellular space] + H+ [periplasm] → H+ [cytosol] + Fe-enterobactin [periplasm] | several | - | - | -
GUAtex: Guanine transport via diffusion (extracellular to periplasm) | Guanine [extracellular space] ⇌ Guanine [periplasm] | several | - | WP_089862089.1 | -
HPAtex: 4-hydroxyphenylacetate transport via diffusion (extracellular to periplasm) | 4-Hydroxyphenylacetate [extracellular space] ⇌ 4-Hydroxyphenylacetate [periplasm] | several | - | WP_089861572.1 | -
K2L4Atex: KDO(2)-lipid IV A transport via vector (periplasm to extracellular) | KDO(2)-lipid IV(A) [periplasm] → KDO(2)-lipid IV(A) [extracellular space] | several | - | - | -
PHEMEtiex: Protoheme transport irreversible out via diffusion (periplasm to extracellular) | Protoheme [periplasm] → Protoheme [extracellular space] | several | - | - | -
TOLtex: Toluene  outer membrane porin transport | Toluene [extracellular space] ⇌ Toluene [periplasm] | several | - | WP_089862089.1 | -

Genes: WP_089862089.1, WP_089861572.1